Organism: Desulfomicrobium orale DSM 12838. Proteins placed by automatic annotation (unreviewed entries).

Member: demethylmenaquinone methyltransferase (EC 2.1.1.163). Genes: menG (AXF15_03665, A0A0X8JNY8)
  a 2-demethylmenaquinol + S-adenosyl-L-methionine = a menaquinol + S-adenosyl-L-homocysteine + H(+) [RHEA:42640]

Pathway: ubiquinone biosynthesis (cofactor biosynthesis) in Desulfomicrobium orale DSM 12838.
